Protein lipoylation via endogenous pathway in Allosphingosinicella indica

Class: Protein modification. Proteins placed by automatic annotation (unreviewed entries).

Sub-pathway: protein N(6)-(lipoyl)lysine from octanoyl-[acyl-carrier-protein]
Step 1 of 2: lipoyl(octanoyl) transferase (EC 2.3.1.181). Genes: lipB (SAMN06295910_0312, A0A1X7G004)
  octanoyl-[ACP] + L-lysyl-[protein] = N(6)-octanoyl-L-lysyl-[protein] + holo-[ACP] + H(+) [RHEA:17665]
Step 2 of 2: lipoyl synthase (EC 2.8.1.8). Genes: lipA (SAMN06295910_2496, A0A1X7GYG4)
  [[Fe-S] cluster scaffold protein carrying a second [4Fe-4S](2+) cluster] + N(6)-octanoyl-L-lysyl-[protein] + 2 oxidized [2Fe-2S]-[ferredoxin] + 2 S-adenosyl-L-methionine + 4 H(+) = [[Fe-S] cluster scaffold protein] + N(6)-[(R)-dihydrolipoyl]-L-lysyl-[protein] + 4 Fe(3+) + 2 hydrogen sulfide + 2 5'-deoxyadenosine + 2 L-methionine + 2 reduced [2Fe-2S]-[ferredoxin] [RHEA:16585]
